AGORA2 Bacteroides uniformis ERR2230143: Tyrosine metabolism
Organism: Bacteroides uniformis ERR2230143
5 reactions and 7 genes.

- 4-hydroxyphenylacetate + ATP + CoA <-> AMP + 4-Hydroxyphenylacetyl-CoA + Diphosphate in the cytosol. phenylacetate-CoA ligase (hydroxyphenylacetate) (EC 6.2.1.-), no gene assigned.
- 3-(4-hydroxyphenyl)pyruvate + CoA + Oxidized ferredoxin + H+ <-> CO2 + Reduced ferredoxin + 4-Hydroxyphenylacetyl-CoA in the cytosol. indolepyruvate ferredoxin oxidoreductase (hydroxyphenylpyvurate) (EC 1.2.7.8), no gene assigned.
- NAD+ + Prephenate -> 3-(4-hydroxyphenyl)pyruvate + CO2 + NADH in the cytosol. prephenate dehydrogenase (EC 1.3.1.12), encoded by ERR2230143.contigs.RAST.CDS.2249. MetaNetX MNXR4402.
- 2-Oxoglutarate + L-tyrosine <-> 3-(4-hydroxyphenyl)pyruvate + L-glutamate in the cytosol. Tyrosine Transaminase (EC 2.6.1.1, 2.6.1.5, 2.6.1.57, 2.6.1.9), encoded by (ERR2230143.contigs.RAST.CDS.4345 or ERR2230143.contigs.RAST.CDS.2251 or ERR2230143.contigs.RAST.CDS.1361 or ERR2230143.contigs.RAST.CDS.320) or ERR2230143.contigs.RAST.CDS.2251 or (ERR2230143.contigs.RAST.CDS.3703 and ERR2230143.contigs.RAST.CDS.3175). KEGG R00734; MetaNetX MNXR105000.
- NADP+ + Prephenate -> 3-(4-hydroxyphenyl)pyruvate + CO2 + NADPH in the cytosol. PrephenateNADP+ oxidoreductase(decarboxylating) (EC 1.3.1.13), encoded by ERR2230143.contigs.RAST.CDS.2249. MetaNetX MNXR4403.

Genes: ERR2230143.contigs.RAST.CDS.2249, ERR2230143.contigs.RAST.CDS.4345, ERR2230143.contigs.RAST.CDS.2251, ERR2230143.contigs.RAST.CDS.1361, ERR2230143.contigs.RAST.CDS.320, ERR2230143.contigs.RAST.CDS.3703, ERR2230143.contigs.RAST.CDS.3175